MapMan bin: Cellular respiration > oxidative phosphorylation > cytochrome c oxidase complex > accessory assembly components > component COX19
Species: Schrenkiella parvula
Database: MapMan bin assignment (PLAZA 5.0)
Identifier: 2.4.5.2.7
Parent bin: Cellular respiration > oxidative phosphorylation > cytochrome c oxidase complex > accessory assembly components

Genes assigned to this bin (2):
- Sp2g00570
- Sp5g24870
